A KEGG organism pathway
Organism: Mandrillus leucophaeus (drill) (Eukaryotes > Animals > Mammals > Primates)
Derived from the reference map by orthology, which does not show that the pathway is active here.

Interactions and regulation (reference wiring, genes placed by orthology)
- Key: -> activation, -| inhibition, => induced expression, =| repressed expression, --- binding, -+- dissociation, ..> indirect effect, -/- lost interaction, ... state change.
- Nicotine -> CHRNA7; CHRNA4/CHRNB2; CHRNA3/CHRNB4; CHRNA3/CHRNB2
- CHRNA4/CHRNB2 -> JAK2
- JAK2 -> STAT3
- STAT3 => IKBKE; CCND1
- CHRNA7 -> ARRB2/ARRB1; JAK2
- ARRB2/ARRB1 -> SRC
- SRC -> RAF1
- RAF1 -> RB1
- RB1 -/- E2F1
- E2F1 => BIRC5/105537660 [BIRC5]; XIAP; CDC6; CDC25A
- 4-(N-Nitrosomethylamino)-1-(3-pyridyl)-1-butanone -> CHRNA7; CHRNA4/CHRNB2; CHRNA3/CHRNB4; CHRNA3/CHRNB2
- N'-Nitrosonornicotine -> CHRNA7; CHRNA4/CHRNB2; CHRNA3/CHRNB4; CHRNA3/CHRNB2
- Calcium cation -> PIK3CA group (PIK3CA, PIK3CD, PIK3CB, PIK3R3, PIK3R1, PIK3R2); HRAS/KRAS/NRAS
- PIK3CA group -> Phosphatidylinositol-3,4,5-trisphosphate
- Phosphatidylinositol-3,4,5-trisphosphate -> AKT3/AKT1/AKT2
- AKT3/AKT1/AKT2 -> MTOR; NFKB1/RELA; BIRC5/105537660 [BIRC5]
- HRAS/KRAS/NRAS -> RAF1
- RAF1 -> MAP2K1/MAP2K2 (phosphorylation)
- MAP2K1/MAP2K2 -> MAPK3/MAPK1 (phosphorylation)
- MAPK3/MAPK1 -> FOS; JUN; MYC; BCL2
- Serotonin -> PRKCA/PRKCB/PRKCG (indirect effect)
- PRKCA/PRKCB/PRKCG -> RAF1
- Bombesin -> PRKCA/PRKCB/PRKCG (indirect effect)
- L-Adrenaline -> ADRB2/ADRB3
- ADRB2/ADRB3 -> 105548339 [GNAS]/105548340 [GNAS]; GNAI3/GNAI1/GNAI2
- GNAI3/GNAI1/GNAI2 -> PIK3CA group
- AKT3/AKT1/AKT2 -| BAD (phosphorylation)
- 105548339 [GNAS]/105548340 [GNAS] -> ADCY2 group (ADCY2, ADCY3, ADCY4, ADCY5, ADCY6, ADCY7, ADCY8, ADCY9, 105541972 [ADCY1])
- ADCY2 group -> 3',5'-Cyclic AMP
- 3',5'-Cyclic AMP -> PRKACG/PRKACB/PRKACA
- PRKACG/PRKACB/PRKACA -> CREB1 group (CREB1, ATF2, ATF4, CREB3L3, CREB3, CREB3L2, CREB3L4, CREB3L1, CREB5, ATF6B) (phosphorylation)
- L-Noradrenaline -> ADRB2/ADRB3
- Nicotine -> ADRB2/ADRB3; CHRNA9
- CHRNA9 -> PIK3CA group
- PIK3CA group -> RPS6KA6 group (RPS6KA6, RPS6KA1, RPS6KA3, RPS6KA2)
- AKT3/AKT1/AKT2 -> ESR1/ESR2 (phosphorylation)
- RPS6KA6 group -> ESR1/ESR2
- 4-(N-Nitrosomethylamino)-1-(3-pyridyl)-1-butanone -> ADRB2/ADRB3; CHRNA9
- Bisphenol A -> ESR1/ESR2
- ESR1/ESR2 -> SRC
- SRC -> HRAS/KRAS/NRAS
- MAPK3/MAPK1 -> ESR1/ESR2 (phosphorylation)
- Estradiol-17beta -> ESR1/ESR2
- Bisphenol A -> EGFR
- EGFR -> GRB2
- GRB2 -> SOS1/SOS2
- SOS1/SOS2 -> HRAS/KRAS/NRAS
- the complex of VDR/FOS/JUN + ESR1/ESR2 => CHRNA9; CCND3
- Arsenite/Sodium arsenite -> EGFR
- EGFR -> PIK3CA group
- AKT3/AKT1/AKT2 -> MTOR (indirect effect)
- MTOR -> RPS6KB1/RPS6KB2 (phosphorylation)
- Progesterone -> PAQR7/PAQR8/PAQR5; PGR; AR
- PAQR7/PAQR8/PAQR5 -> PIK3CA group
- Medroxyprogesterone acetate -> PAQR7/PAQR8/PAQR5; the complex of PGR + SRC; PGR; AR
- the complex of PGR + SRC -> PIK3CA group; GRB2
- PGR => CCND1; TNFSF11; STAT5A/105553080 [STAT5B]; BCL6; KLF5; KLF4; WNT1; NOTCH2; JAG1
- ESR1/ESR2 => EGF; FGF5 group (FGF5, FGF7, FGF16, FGF17, FGF10, FGF9, FGF8, FGF20, FGF4, FGF3, FGF18, FGF6); DLL3/DLL1/DLL4
- 2,3,7,8-Tetrachlorodibenzodioxin -> AHR/105551559 [AHR]
- Benzo[a]pyrene -> AHR/105551559 [AHR]
- Hexachlorobenzene -> AHR/105551559 [AHR]
- 3,3',4,4',5-Pentachlorobiphenyl -> AHR/105551559 [AHR]
- DDT -> NR1I3
- the complex of AHR/105551559 [AHR] + ARNT => CYP1A1; CYP1B1; EPHX1 group (EPHX1, EPHX2, EPHX3, EPHX4); GSTT2B group (GSTT2B, GSTM4, GSTM3, GSTO1, GSTO2, MGST3, GSTA4, GSTA5, MGST2, MGST1, 105529921 [GST], 105530428 [GST], 105530431 [GST], 105530435 [GST], 105530941 [GST], 105540605 [GST], 105540607 [GST], 105540608 [GST], 105541773 [GST], 105542209 [GST], 105550323 [GST], 105552459 [GST]); UGT2A3 group (UGT2A3, 105528584 [UGT], 105530348 [UGT], 105530351 [UGT], 105530352 [UGT], 105530355 [UGT], 105530356 [UGT], 105533285 [UGT], 105533286 [UGT], 105539813 [UGT], 105539817 [UGT], 105539862 [UGT], 105541223 [UGT]); CYP2B6
- Bis(2-ethylhexyl)phthalate -> PPARA
- Di(2-ethylhexyl) adipate -> PPARA
- Nafenopin -> PPARA
- Clofibrate -> PPARA
- Phenobarbital -> NR1I3
- Gemfibrozil -> PPARA
- Trichloroacetate -> PPARA
- the complex of NR1I3 + RXRA/RXRB/RXRG => CYP2B6; CYP3A4; CYP1A1/CYP1A2
- PPARA --- RXRA/RXRB/RXRG

Genes
- 105528584: glucuronosyltransferase [K00699; EC 2.4.1.17]
- 105530348: glucuronosyltransferase [K00699; EC 2.4.1.17]
- 105530351: glucuronosyltransferase [K00699; EC 2.4.1.17]
- 105530352: glucuronosyltransferase [K00699; EC 2.4.1.17]
- UGT2A3 (105530354): UDP-glucuronosyltransferase 2A3 [K00699; EC 2.4.1.17]
- 105530355: glucuronosyltransferase [K00699; EC 2.4.1.17]
- 105530356: glucuronosyltransferase [K00699; EC 2.4.1.17]
- 105533285: glucuronosyltransferase [K00699; EC 2.4.1.17]
- 105533286: glucuronosyltransferase [K00699; EC 2.4.1.17]
- 105539813: glucuronosyltransferase [K00699; EC 2.4.1.17]
- 105539817: glucuronosyltransferase [K00699; EC 2.4.1.17]
- 105539862: glucuronosyltransferase [K00699; EC 2.4.1.17]
- 105541223: glucuronosyltransferase [K00699; EC 2.4.1.17]
- 105529921: glutathione S-transferase [K00799; EC 2.5.1.18]
- GSTT2B (105530427): glutathione S-transferase theta-2B isoform X1 [K00799; EC 2.5.1.18]
- 105530428: glutathione S-transferase [K00799; EC 2.5.1.18]
- 105530431: glutathione S-transferase [K00799; EC 2.5.1.18]
- 105530435: glutathione S-transferase [K00799; EC 2.5.1.18]
- 105530941: glutathione S-transferase [K00799; EC 2.5.1.18]
- GSTM4 (105530942): glutathione S-transferase Mu 4 isoform X1 [K00799; EC 2.5.1.18]
- GSTM3 (105531936): glutathione S-transferase Mu 3 [K00799; EC 2.5.1.18]
- GSTO1 (105537816): glutathione S-transferase omega-1 isoform X1 [K00799; EC 2.5.1.18]
- GSTO2 (105537817): glutathione S-transferase omega-2 isoform X1 [K00799; EC 2.5.1.18]
- MGST3 (105539558): microsomal glutathione S-transferase 3 isoform X1 [K00799; EC 2.5.1.18]
- GSTA4 (105540604): glutathione S-transferase A4 isoform X1 [K00799; EC 2.5.1.18]
- 105540605: glutathione S-transferase [K00799; EC 2.5.1.18]
- GSTA5 (105540606): glutathione S-transferase A5 [K00799; EC 2.5.1.18]
- 105540607: glutathione S-transferase [K00799; EC 2.5.1.18]
- 105540608: glutathione S-transferase [K00799; EC 2.5.1.18]
- 105541773: glutathione S-transferase [K00799; EC 2.5.1.18]
- 105542209: glutathione S-transferase [K00799; EC 2.5.1.18]
- MGST2 (105543638): microsomal glutathione S-transferase 2 isoform X1 [K00799; EC 2.5.1.18]
- MGST1 (105547294): microsomal glutathione S-transferase 1 [K00799; EC 2.5.1.18]
- 105550323: glutathione S-transferase [K00799; EC 2.5.1.18]
- 105552459: glutathione S-transferase [K00799; EC 2.5.1.18]
- PIK3CA (105539923): phosphatidylinositol 4,5-bisphosphate 3-kinase catalytic subunit alpha isoform [K00922; EC 2.7.1.153]
- PIK3CD (105549588): phosphatidylinositol 4,5-bisphosphate 3-kinase catalytic subunit delta isoform [K00922; EC 2.7.1.153]
- PIK3CB (105552763): phosphatidylinositol 4,5-bisphosphate 3-kinase catalytic subunit beta isoform [K00922; EC 2.7.1.153]
- EPHX1 (105552348): epoxide hydrolase 1 [K01253; EC 3.3.2.9]
- BAD (105549098): bcl2-associated agonist of cell death [K02158]
- BCL2 (105535165): apoptosis regulator Bcl-2 isoform X1 [K02161]
- CDC6 (105553041): cell division control protein 6 [K02213]
- NFKB1 (105548314): nuclear factor NF-kappa-B p105 subunit isoform X1 [K02580]
- PIK3R3 (105531763): phosphatidylinositol 3-kinase regulatory subunit gamma isoform X1 [K02649]
- PIK3R1 (105543389): phosphatidylinositol 3-kinase regulatory subunit alpha isoform X1 [K02649]
- PIK3R2 (105547376): phosphatidylinositol 3-kinase regulatory subunit beta [K02649]
- PRKCA (105548239): protein kinase C alpha type [K02677; EC 2.7.11.13]
- HRAS (105549333): GTPase HRas isoform X1 [K02833]
- SOS1 (105551898): son of sevenless homolog 1 [K03099]
- SOS2 (105553627): son of sevenless homolog 2 [K03099]
- WNT1 (105544955): proto-oncogene Wnt-1 [K03209]
- HSP90AB1 (105544357): heat shock protein HSP 90-beta isoform X1 [K04079]
- HSP90AA1 (105547864): heat shock protein HSP 90-alpha [K04079]
- ADRB2 (105543452): adrenergic receptor beta-2 [K04142]
- ADRB3 (105549124): adrenergic receptor beta-3 [K04143]
- CACNA1A (105550082): LOW QUALITY PROTEIN: voltage-dependent P/Q-type calcium channel subunit alpha-1A [K04344]
- PRKACG (105532068): cAMP-dependent protein kinase catalytic subunit gamma [K04345; EC 2.7.11.11]
- PRKACB (105538055): cAMP-dependent protein kinase catalytic subunit beta isoform X1 [K04345; EC 2.7.11.11]
- PRKACA (105540992): cAMP-dependent protein kinase catalytic subunit alpha isoform X1 [K04345; EC 2.7.11.11]
- EGF (105532399): pro-epidermal growth factor isoform X1 [K04357]
- FGF5 (105529146): fibroblast growth factor 5 isoform X1 [K04358]
- FGF7 (105529994): fibroblast growth factor 7 isoform X1 [K04358]
- FGF16 (105530786): fibroblast growth factor 16 [K04358]
- FGF17 (105531001): fibroblast growth factor 17 isoform X1 [K04358]
- FGF10 (105534158): fibroblast growth factor 10 [K04358]
- FGF9 (105537058): fibroblast growth factor 9 [K04358]
- FGF8 (105537775): fibroblast growth factor 8 [K04358]
- FGF20 (105539362): fibroblast growth factor 20 [K04358]
- FGF4 (105544529): fibroblast growth factor 4 [K04358]
- FGF3 (105544530): fibroblast growth factor 3 [K04358]
- FGF18 (105544989): fibroblast growth factor 18 [K04358]
- FGF6 (105551128): fibroblast growth factor 6 [K04358]
- EGFR (105529594): epidermal growth factor receptor [K04361; EC 2.7.10.1]
- GRB2 (105538707): growth factor receptor-bound protein 2 isoform X1 [K04364]
- RAF1 (105542175): RAF proto-oncogene serine/threonine-protein kinase isoform X1 [K04366; EC 2.7.11.1]
- MAP2K1 (105530797): dual specificity mitogen-activated protein kinase kinase 1 [K04368; EC 2.7.12.2]
- MAP2K2 (105530027): dual specificity mitogen-activated protein kinase kinase 2 [K04369; EC 2.7.12.2]
- MAPK3 (105541405): mitogen-activated protein kinase 3 isoform X1 [K04371; EC 2.7.11.24]
- MAPK1 (105544764): mitogen-activated protein kinase 1 [K04371; EC 2.7.11.24]
- RPS6KA6 (105534481): ribosomal protein S6 kinase alpha-6 [K04373; EC 2.7.11.1]
- RPS6KA1 (105540900): ribosomal protein S6 kinase alpha-1 isoform X1 [K04373; EC 2.7.11.1]
- RPS6KA3 (105550773): ribosomal protein S6 kinase alpha-3 isoform X1 [K04373; EC 2.7.11.1]
- RPS6KA2 (105553567): ribosomal protein S6 kinase alpha-2 [K04373; EC 2.7.11.1]
- ATF4 (105538852): cyclic AMP-dependent transcription factor ATF-4 isoform X1 [K04374]
- MYC (105537628): myc proto-oncogene protein [K04377]
- FOS (105540805): proto-oncogene c-Fos isoform X1 [K04379]
- ARRB2 (105539985): beta-arrestin-2 [K04439]
- ARRB1 (105555216): beta-arrestin-1 [K04439]
- JAK2 (105545438): tyrosine-protein kinase JAK2 isoform X1 [K04447; EC 2.7.10.2]
- JUN (105534921): transcription factor AP-1 [K04448]
- ATF2 (105548041): cyclic AMP-dependent transcription factor ATF-2 isoform X1 [K04450]
- AKT3 (105540494): RAC-gamma serine/threonine-protein kinase isoform X1 [K04456; EC 2.7.11.1]
- AKT1 (105541755): RAC-alpha serine/threonine-protein kinase [K04456; EC 2.7.11.1]
- AKT2 (105542359): RAC-beta serine/threonine-protein kinase [K04456; EC 2.7.11.1]
- CCND1 (105544506): G1/S-specific cyclin-D1 [K04503]
- GNAI3 (105530947): guanine nucleotide-binding protein G(k) subunit alpha [K04630]
- GNAI1 (105543912): guanine nucleotide-binding protein G(i) subunit alpha-1 [K04630]
- GNAI2 (105548989): guanine nucleotide-binding protein G(i) subunit alpha-2 isoform X1 [K04630]
- 105548339: guanine nucleotide-binding protein G(s) subunit alpha isoforms XLas isoform X1 [K04632]
- 105548340: neuroendocrine secretory protein 55 [K04632]
- RPS6KB1 (105539063): ribosomal protein S6 kinase beta-1 isoform X1 [K04688; EC 2.7.11.1]
- RPS6KB2 (105544470): ribosomal protein S6 kinase beta-2 [K04688; EC 2.7.11.1]
- STAT3 (105552958): signal transducer and activator of transcription 3 [K04692]
- XIAP (105554881): E3 ubiquitin-protein ligase XIAP [K04725; EC 2.3.2.27]
- RELA (105528449): transcription factor p65 isoform X1 [K04735]
- CHRNA3 (105541611): nicotinic acetylcholine receptor alpha-3 [K04805]
- CHRNA4 (105548385): nicotinic acetylcholine receptor alpha-4 [K04806]
- CHRNA7 (105554214): nicotinic acetylcholine receptor alpha-7 [K04809]
- CHRNA9 (105542156): nicotinic acetylcholine receptor alpha-9 [K04810]
- CHRNB2 (105544818): nicotinic acetylcholine receptor beta-2 [K04813]
- CHRNB4 (105541625): nicotinic acetylcholine receptor beta-4 [K04815]
- CACNA1B (105543338): voltage-dependent N-type calcium channel subunit alpha-1B [K04849]
- CACNA1C (105529889): voltage-dependent L-type calcium channel subunit alpha-1C isoform X1 [K04850]
- CACNA1D (105543978): voltage-dependent L-type calcium channel subunit alpha-1D isoform X1 [K04851]
- CACNA1F (105547696): voltage-dependent L-type calcium channel subunit alpha-1F [K04853]
- CACNA1S (105547155): voltage-dependent L-type calcium channel subunit alpha-1S [K04857]
- VEGFA (105544346): vascular endothelial growth factor A isoform X1 [K05448]
- TNFSF11 (105535517): tumor necrosis factor ligand superfamily member 11 isoform X1 [K05473]
- SRC (105535793): proto-oncogene tyrosine-protein kinase Src [K05704; EC 2.7.10.2]
- CREB1 (105549382): cyclic AMP-responsive element-binding protein 1 isoform X1 [K05870]
- DLL3 (105534643): delta [K06051]
- DLL1 (105542049): delta [K06051]
- DLL4 (105546172): delta [K06051]
- JAG1 (105552936): protein jagged-1 isoform X1 [K06052]
- RB1 (105552849): retinoblastoma-associated protein [K06618]
- CDC25A (105540400): M-phase inducer phosphatase 1 isoform X1 [K06645; EC 3.1.3.48]
- MTOR (105551388): serine/threonine-protein kinase mTOR [K07203; EC 2.7.11.1]
- IKBKE (105554628): inhibitor of nuclear factor kappa-B kinase subunit epsilon [K07211; EC 2.7.11.10]
- PPARA (105542493): peroxisome proliferator-activated receptor alpha [K07294]
- CYP1A1 (105530835): cytochrome P450 family 1 subfamily A1 [K07408; EC 1.14.14.1]
- CYP1A2 (105530834): cytochrome P450 family 1 subfamily A2 [K07409; EC 1.14.14.1]
- CYP1B1 (105551910): cytochrome P450 family 1 subfamily B1 [K07410; EC 1.14.14.1]
- KRAS (105550009): GTPase KRas [K07827]
- NRAS (105554356): GTPase NRas isoform X1 [K07828]
- 105541972: uncharacterized protein LOC105541972 [K08041; EC 4.6.1.1]
- ADCY2 (105535662): adenylate cyclase type 2 [K08042; EC 4.6.1.1]
- ADCY3 (105534027): adenylate cyclase type 3 [K08043; EC 4.6.1.1]
- ADCY4 (105532738): adenylate cyclase type 4 [K08044; EC 4.6.1.1]
- ADCY5 (105533183): adenylate cyclase type 5 [K08045; EC 4.6.1.1]
- ADCY6 (105544918): adenylate cyclase type 6 isoform X1 [K08046; EC 4.6.1.1]
- ADCY7 (105545643): adenylate cyclase type 7 [K08047; EC 4.6.1.1]
- ADCY8 (105530895): adenylate cyclase type 8 isoform X1 [K08048; EC 4.6.1.1]
- ADCY9 (105541508): adenylate cyclase type 9 [K08049; EC 4.6.1.1]
- RXRA (105547812): retinoic acid receptor RXR-alpha isoform X1 [K08524]
- RXRB (105537157): retinoid X receptor beta [K08525]
- RXRG (105552456): retinoid X receptor gamma [K08526]
- VDR (105544946): vitamin D3 receptor [K08539]
- NR1I3 (105536649): constitutive androstane receptor [K08541]
- ESR1 (105551527): estrogen receptor isoform X1 [K08550]
- ESR2 (105538440): estrogen receptor beta isoform X1 [K08551]
- PGR (105542725): progesterone receptor isoform X1 [K08556]
- AR (105540039): androgen receptor [K08557]
- EPHX2 (105542346): soluble epoxide hydrolase / lipid-phosphate phosphatase [K08726; EC 3.3.2.10, 3.1.3.76]
- 105537660: baculoviral IAP repeat-containing protein 5-like isoform X1 [K08731]
- BIRC5 (105545796): baculoviral IAP repeat-containing protein 5 isoform X1 [K08731]
- CREB5 (105533710): cyclic AMP-responsive element-binding protein 5 isoform X1 [K09047]
- CREB3L3 (105530028): LOW QUALITY PROTEIN: cyclic AMP-responsive element-binding protein 3-like protein 3 [K09048]
- CREB3 (105539715): cyclic AMP-responsive element-binding protein 3 [K09048]
- CREB3L2 (105550535): cyclic AMP-responsive element-binding protein 3-like protein 2 [K09048]
- CREB3L4 (105554054): cyclic AMP-responsive element-binding protein 3-like protein 4 [K09048]
- CREB3L1 (105554841): cyclic AMP-responsive element-binding protein 3-like protein 1 [K09048]
- ATF6B (105531497): cyclic AMP-dependent transcription factor ATF-6 beta isoform X1 [K09049]
- AHR (105534957): aryl hydrocarbon receptor [K09093]
- 105551559: aryl hydrocarbon receptor [K09093]
- ARNT (105534792): aryl hydrocarbon receptor nuclear translocator [K09097]
- KLF5 (105533536): krueppel-like factor 5 [K09206]
- HSP90B1 (105536204): endoplasmin [K09487]
- CCND3 (105544297): G1/S-specific cyclin-D3 isoform X1 [K10152]
- STAT5A (105552959): signal transducer and activator of transcription 5A [K11223]
- 105553080: signal transducer and activator of transcription 5B [K11224]
- KPNB1 (105542971): importin subunit beta-1 isoform X1 [K14293]
- KPNA6 (105535053): importin subunit alpha-7 isoform X1 [K15042]
- KPNA5 (105555404): importin subunit alpha-6 isoform X1 [K15042]
- KPNA2 (105527846): importin subunit alpha-1 [K15043]
- 105532537: LOW QUALITY PROTEIN: importin subunit alpha-1-like [K15043]
- KPNA7 (105543726): importin subunit alpha-8 [K15043]
- BCL6 (105553750): B-cell lymphoma 6 protein [K15618]
- 105536809: cytosolic prostaglandin-E synthase [K15730; EC 5.3.99.3]
- PTGES3 (105545549): cytosolic prostaglandin-E synthase [K15730; EC 5.3.99.3]
- E2F1 (105528432): transcription factor E2F1 [K17454]
- CYP3A4 (105543708): cytochrome P450 family 3 subfamily A4 [K17689; EC 1.14.13.32, 1.14.14.55, 1.14.14.56, 1.14.14.57, 1.14.14.73, 1.14.14.-]
- CYP2B6 (105542145): cytochrome P450 family 2 subfamily B6 [K17709; EC 1.14.14.-]
- AIP (105544475): AH receptor-interacting protein [K17767]
- AIPL1 (105549928): AH receptor-interacting protein [K17767]
- KLF4 (105529298): krueppel-like factor 4 [K17846]
- FGF2 (105538400): fibroblast growth factor 2 [K18497]
- PRKCB (105545146): protein kinase C beta type [K19662; EC 2.7.11.13]
- PRKCG (105539692): protein kinase C gamma type [K19663; EC 2.7.11.13]
- NOTCH2 (105533886): LOW QUALITY PROTEIN: neurogenic locus notch homolog protein 2 [K20994]
- EPHX3 (105540090): epoxide hydrolase 3 [K22368; EC 3.3.2.10]
- EPHX4 (105534697): epoxide hydrolase 4 [K22369; EC 3.3.-.-]
- KPNA3 (105545751): importin subunit alpha-4/3 [K23583]
- KPNA4 (105546124): importin subunit alpha-4/3 [K23583]
- KPNA1 (105533195): importin subunit alpha-5 [K23940]
- PAQR7 (105540869): membrane progestin receptor alpha [K25039]
- PAQR8 (105540615): membrane progestin receptor beta [K25040]
- PAQR5 (105531079): membrane progestin receptor gamma [K25041]

This pathway is Chemical carcinogenesis - receptor activation - Mandrillus leucophaeus (drill).
KEGG pathway mleu05207
Class: Human Diseases > Cancer: overview
